Phosphatidylinositol signaling pathway in Notechis scutatus

Class: Signal transduction. Proteins placed by automatic annotation (unreviewed entries).

Member. Genes: INPP4B (A0A6J1U2N8)
  1D-myo-inositol 3,4-bisphosphate + H2O = 1D-myo-inositol 3-phosphate + phosphate [RHEA:43388]
Member. Genes: INPP4A (A0A6J1TWZ7)
  1D-myo-inositol 3,4-bisphosphate + H2O = 1D-myo-inositol 3-phosphate + phosphate [RHEA:43388]
  1D-myo-inositol 1,3,4-trisphosphate + H2O = 1D-myo-inositol 1,3-bisphosphate + phosphate [RHEA:43392]
Member. Genes: INPP4A (A0A6J1TV98)
  1D-myo-inositol 1,3,4-trisphosphate + H2O = 1D-myo-inositol 1,3-bisphosphate + phosphate [RHEA:43392]
  1D-myo-inositol 3,4-bisphosphate + H2O = 1D-myo-inositol 3-phosphate + phosphate [RHEA:43388]
